Protein biosynthesis > organelle machinery > mitochondrial ribosome > large ribosomal subunit proteome > component mtRPL24
Lonicera japonica, MapMan bin assignment (PLAZA 5.0)

Identifier: 17.7.1.1.23
Parent bin: Protein biosynthesis > organelle machinery > mitochondrial ribosome > large ribosomal subunit proteome

Genes assigned to this bin (3):
- Lj2A1168T23
- Lj3A731T61
- Lj9A529T34
